Propanoate degradation in Actinomadura litoris

Class: Organic acid metabolism. Proteins placed by automatic annotation (unreviewed entries).

Member: aconitate hydratase (EC 4.2.1.3). Genes: acnA (GNZ18_06545, A0A7K1KWC8)
  citrate = D-threo-isocitrate [RHEA:10336]
Member: 3-isopropylmalate dehydratase (EC 4.2.1.33). Genes: leuC (GNZ18_36320, A0A7K1LC65)
  (2R,3S)-3-isopropylmalate = (2S)-2-isopropylmalate [RHEA:32287]
